Metapseudomonas otitidis 149

Carbohydrate-active enzymes of this genome, by CAZy family (locus or protein name [GenBank protein]).
Taxonomy ID: 319939
Lineage: cellular organisms; Bacteria; Pseudomonadati; Pseudomonadota; Gammaproteobacteria; Pseudomonadales; Pseudomonadaceae; Metapseudomonas
Glycoside Hydrolases (GH) in 27 proteins; GlycosylTransferases (GT) in 28 proteins; Polysaccharide Lyases (PL) in 5 proteins; Carbohydrate Esterases (CE) in 2 proteins; Auxiliary Activitys (AA) in 1 proteins; Carbohydrate-Binding Modules (CBM) in 11 proteins

GH3
  QT513_18005 (NagZ) [WMR31084.1]
GH13
  QT513_28420 (TreS) (fragment) [WMR33018.1]
  QT513_11985 (fragment) [WMR35413.1]
  QT513_02050 [WMR35845.1]
  QT513_22480 [WMR31918.1]
GH17
  QT513_04115 [WMR33933.1]
GH17+GT2
  QT513_15200 [WMR30565.1]
GH19
  QT513_02070 [WMR33544.1]
  QT513_11185 [WMR35261.1]
  QT513_25170 [WMR32424.1]
  QT513_17545 [WMR31001.1]
GH23
  QT513_13105 [WMR35624.1]
  QT513_24330 [WMR32266.1]
  QT513_14580 (MltF) [WMR30446.1]
  QT513_26900 [WMR32741.1]
GH23+CBM50+CBM50
  QT513_27000 [WMR32759.1]
GH50
  QT513_16565 [WMR30821.1]
GH73
  QT513_18625 (FlgJ) [WMR31200.1]
GH77
  QT513_22485 (MalQ) [WMR31919.1]
GH102
  QT513_25195 [WMR32429.1]
GH103
  QT513_13400 (MltB) [WMR35681.1]
  QT513_16825 [WMR30870.1]
GHnc
  QT513_07010 (MltG) [WMR34483.1]
  QT513_13405 [WMR35682.1]
GT2
  QT513_09065 [WMR34871.1]
  QT513_07505 (Alg8) [WMR34579.1]
  QT513_21615 [WMR31764.1]
  QT513_21170 [WMR31677.1]
  QT513_24590 [WMR32311.1]
GT4
  QT513_05825 [WMR34258.1]
  QT513_01890 [WMR33509.1]
  QT513_06845 [WMR34452.1]
  QT513_01860 [WMR33503.1]
  QT513_19715 [WMR31406.1]
GT5
  QT513_27830 (fragment) [WMR32912.1]
  QT513_20610 (fragment) [WMR31572.1]
GT9
  QT513_01895 (WaaC) [WMR33510.1]
  QT513_01900 (WaaF) [WMR33511.1]
GT19
  QT513_02290 (LpxB) [WMR33586.1]
GT28
  QT513_01390 (MurG) [WMR33415.1]
GT30
  QT513_22290 (WaaA) [WMR31886.1]
GT35
  QT513_08740 [WMR34808.1]
GT51
  QT513_03745 (MtgA) [WMR33860.1]
  QT513_07450 (MrcB) [WMR34568.1]
  QT513_14525 (PbpC) [WMR35940.1]
  QT513_14055 [WMR35936.1]
GT73
  QT513_19395 (fragment) [WMR31347.1]
GT104
  QT513_25095 (EarP) [WMR32410.1]
GT119
  QT513_01385 (FtsW) [WMR33414.1]
  QT513_13395 (RodA) [WMR35933.1]
GTnc
  QT513_09105 (PseG) [WMR34879.1]
PL5
  QT513_07535 [WMR34585.1]
  QT513_13735 [WMR35748.1]
PL7
  QT513_07685 [WMR34613.1]
  QT513_07900 [WMR34652.1]
  QT513_26860 [WMR32733.1]
CE4
  QT513_23420 (PuuE) [WMR32095.1]
CE11
  QT513_01420 (LpxC) [WMR33421.1]
AA10+CBM73
  QT513_25140 (GbpA) [WMR32419.1]
CBM13
  QT513_17070 [WMR30917.1]
CBM32+CBM5+CBM5
  QT513_26255 [WMR32621.1]
CBM48+GH13
  QT513_08720 (GlgB) [WMR34804.1]
  QT513_27835 (fragment) [WMR32913.1]
  QT513_14920 (GlgX) [WMR30511.1]
CBM50
  QT513_06060 [WMR34305.1]
  QT513_05275 [WMR35864.1]
CBMnc
  QT513_22080 [WMR31850.1]